Carbohydrate-active enzymes of one genome, by CAZy family (locus or protein name [GenBank protein]).
Glycoside Hydrolases (GH) in 23 proteins; GlycosylTransferases (GT) in 31 proteins; Carbohydrate Esterases (CE) in 2 proteins; Auxiliary Activitys (AA) in 1 proteins; Carbohydrate-Binding Modules (CBM) in 6 proteins

GH1 (6): NBT15_05180 [XKM08152.1]; NBT15_00705 [XKM09086.1]; NBT15_09695 [XKM09908.1]; NBT15_00435 [XKM09036.1]; NBT15_09125 [XKM08873.1]; NBT15_01130 [XKM09163.1]
GH2 (3): NBT15_04875 [XKM08095.1]; NBT15_03355 [XKM09557.1]; NBT15_04510 (EbgA) [XKM09779.1]
GH18 (1): NBT15_03255 [XKM09537.1]
GH25 (1): NBT15_02825 [XKM09478.1]
GH29 (2): NBT15_03245 [XKM09535.1]; NBT15_09375 [XKM08920.1]
GH35 (1): NBT15_04885 [XKM08096.1]
GH43 (1): NBT15_00825 [XKM09109.1]
GH43+CBM91 (1): NBT15_08980 [XKM08844.1]
GH73 (2): NBT15_02125 [XKM09350.1]; NBT15_06985 [XKM08487.1]
GH78 (2): NBT15_03240 [XKM09534.1]; NBT15_03650 [XKM09615.1]
GH170 (2): NBT15_09385 [XKM08922.1]; NBT15_00905 [XKM09124.1]
GT1 (2): NBT15_10025 (fragment) [XKM09966.1]; NBT15_10030 (fragment) [XKM09967.1]
GT2 (10): NBT15_08145 [XKM08690.1]; NBT15_02690 [XKM09451.1]; NBT15_10005 [XKM09962.1]; NBT15_10015 [XKM09964.1]; NBT15_08780 [XKM08805.1]; NBT15_00515 [XKM09049.1]; NBT15_08685 [XKM08789.1]; NBT15_00430 [XKM09035.1]; NBT15_08190 [XKM08699.1]; NBT15_08690 [XKM08790.1]
GT4 (7): NBT15_02900 [XKM09492.1]; NBT15_00875 [XKM09118.1]; NBT15_02895 [XKM09491.1]; NBT15_06850 [XKM08460.1]; NBT15_02685 (fragment) [XKM09852.1]; NBT15_02680 (fragment) [XKM09450.1]; NBT15_00880 [XKM09119.1]
GT8+GT8 (2): NBT15_00845 [XKM09113.1]; NBT15_02495 [XKM09418.1]
GT26 (1): NBT15_07760 [XKM08628.1]
GT28 (1): NBT15_05965 (MurG) [XKM08304.1]
GT32 (1): NBT15_10020 (fragment) [XKM09965.1]
GT51 (2): NBT15_04585 [XKM09794.1]; NBT15_03430 [XKM09571.1]
GT113 (1): NBT15_02700 [XKM09453.1]
GT119 (2): NBT15_06600 [XKM08412.1]; NBT15_05810 [XKM08274.1]
GT125 (2): NBT15_02720 (fragment) [XKM09457.1]; NBT15_02705 (fragment) [XKM09454.1]
CE9 (2): NBT15_09030 (NagA) [XKM08854.1]; NBT15_07775 (NagA) [XKM08631.1]
AA10 (1): NBT15_02615 [XKM09437.1]
CBM50 (3): NBT15_00160 [XKM08985.1]; NBT15_06805 [XKM08451.1]; NBT15_05300 [XKM08176.1]
CBM50+CBM50 (1): NBT15_05850 [XKM08282.1]
CBM50+GHnc (1): NBT15_06810 [XKM08452.1]

This is Pediococcus acidilactici WT 1.